EMBL GEMs Pseudoalteromonas translucida KMM 520: Lipopolysaccharide Biosynthesis / Recycling
Organism: Pseudoalteromonas translucida KMM 520
36 reactions and 21 genes.
The model file names no subsystems; reactions are grouped by the subsystem or pathway that their identifiers have in BiGG, VMH, KEGG or MetaCyc, so a group may be only a fragment of its pathway.

- D-Arabinose 5-phosphate + H2O + Phosphoenolpyruvate → 3-Deoxy-D-manno-octulosonate 8-phosphate + Phosphate in the cytosol. 3-deoxy -D-manno-octulosonic -acid 8-phosphate synthase (EC 2.5.1.55), encoded by WP_011327749.1.
- H2O + 3-Deoxy-D-manno-octulosonate 8-phosphate → 3-Deoxy-D-manno-2-octulosonate + Phosphate in the cytosol. 3-deoxy-manno-octulosonate-8-phosphatase (EC 3.1.3.45), encoded by WP_011329195.1.
- CTP + 3-Deoxy-D-manno-2-octulosonate → CMP-3-deoxy-D-manno-octulosonate + Diphosphate in the cytosol. 3-deoxy-manno-octulosonate cytidylyltransferase (EC 2.7.7.38), encoded by WP_058373491.1.
- CMP-3-deoxy-D-manno-octulosonate + 2,3,2'3'-Tetrakis(beta-hydroxymyristoyl)-D-glucosaminyl-1,6-beta-D-glucosamine 1,4'-bisphosphate → CMP + H+ + KDO-lipid IV(A) in the cytosol. 3-deoxy-D-manno-octulosonic acid transferase (EC 2.4.99.12), encoded by WP_058373985.1.
- CMP-3-deoxy-D-manno-octulosonate + KDO-lipid IV(A) → CMP + H+ + KDO(2)-lipid IV(A) in the cytosol. 3-deoxy-D-manno-octulosonic acid transferase (EC 2.4.99.13), encoded by WP_058373985.1.
- Dodecanoyl-ACP (n-C12:0ACP) + KDO(2)-lipid IV(A) → Acyl carrier protein + KDO(2)-lipid IV(A) with laurate in the cytosol. Endotoxin Synthesis (lauroyl transferase) (EC 2.3.1.241), encoded by WP_058374607.1.
- (R)-3-Hydroxytetradecanoyl-[acyl-carrier protein] + UDP-N-acetyl-D-glucosamine ⇌ Acyl carrier protein + UDP-3-O-(3-hydroxytetradecanoyl)-N-acetylglucosamine in the cytosol. UDP-N-acetylglucosamine acyltransferase (EC 2.3.1.129), encoded by WP_011328682.1 or (WP_006792304.1 and WP_011328682.1).
- H2O + UDP-3-O-(3-hydroxytetradecanoyl)-N-acetylglucosamine → Acetate + UDP-3-O-(3-hydroxytetradecanoyl)-D-glucosamine in the cytosol. UDP-3-O-acetylglucosamine deacetylase (EC 3.5.1.108), encoded by WP_011329146.1.
- (R)-3-Hydroxytetradecanoyl-[acyl-carrier protein] + UDP-3-O-(3-hydroxytetradecanoyl)-D-glucosamine → Acyl carrier protein + H+ + UDP-2,3-bis(3-hydroxytetradecanoyl)glucosamine in the cytosol. UDP-3-O-(3-hydroxymyristoyl)glucosamine acyltransferase (EC 2.3.1.191), encoded by WP_058373787.1.
- 2,3-Bis(3-hydroxytetradecanoyl)-beta-D-glucosaminyl 1-phosphate + UDP-2,3-bis(3-hydroxytetradecanoyl)glucosamine → H+ + Lipid A Disaccharide + UDP in the cytosol. Lipid A disaccaride synthase (EC 2.4.1.182), encoded by WP_058373781.1.
- ATP + Lipid A Disaccharide → ADP + H+ + 2,3,2'3'-Tetrakis(beta-hydroxymyristoyl)-D-glucosaminyl-1,6-beta-D-glucosamine 1,4'-bisphosphate in the cytosol. Tetraacyldisaccharide 4'kinase (EC 2.7.1.130), encoded by WP_058373492.1.
- H2O + UDP-2,3-bis(3-hydroxytetradecanoyl)glucosamine → 2 H+ + 2,3-Bis(3-hydroxytetradecanoyl)-beta-D-glucosaminyl 1-phosphate + UMP in the cytosol. UDP-sugar hydrolase (EC 3.6.1.54), encoded by WP_058373807.1 or WP_058374962.1.
- KDO(2)-lipid IV(A) with laurate + Myristoyl-ACP (n-C14:0ACP) → Acyl carrier protein + KDO(2)-lipid (A) in the cytosol. Endotoxin Synthesis (myristoyl transferase) (EC 2.3.1.243), no gene assigned.
- ADP-L-glycero-D-manno-heptose + KDO(2)-lipid (A) → ADP + H+ + Heptosyl-kdo2-lipidA in the cytosol. Heptosyltransferase I (LPS core synthesis) (EC 2.4), no gene assigned.
- ADP-L-glycero-D-manno-heptose + Heptosyl-kdo2-lipidA → ADP + H+ + Heptosyl-heptosyl-kdo2-lipidA in the cytosol. Heptosyltransferase II (LPS core synthesis) (EC 2), no gene assigned.
- Heptosyl-heptosyl-kdo2-lipidA + UDPglucose → H+ + UDP + Glucosyl-heptosyl-heptosyl-kdo2-lipidA in the cytosol. Glucosyltransferase (LPS core synthesis) (glucosyl-(1->4Hep1)-heptosyl-(1->3)-heptosyl-(1->5)-kdo2-lipidA), no gene assigned.
- ADP-L-glycero-D-manno-heptose + Glucosyl-heptosyl-heptosyl-kdo2-lipidA → ADP + H+ + Heptosyl-glucosyl-heptosyl-heptosyl-kdo2-lipidA in the cytosol. Heptosyltransferase (LPS core synthesis) (heptosyl-(1->3Hep2)-glucosyl-(1->4Hep1)-heptosyl-(1->3)-heptosyl-(1->5)-kdo2-lipidA), no gene assigned.
- ATP [cytosol] + H2O [cytosol] + Heptosyl-glucosyl-heptosyl-heptosyl-kdo2-lipidA [cytosol] → ADP [cytosol] + H+ [cytosol] + Phosphate [cytosol] + Heptosyl-glucosyl-heptosyl-heptosyl-kdo2-lipidA [periplasm]. Geobacter metallireucens modelified lipid A transport via ABC system (periplasm), encoded by WP_058374339.1.
- Undecaprenyl phosphate-4-amino-4-deoxy-L-arabinose + Heptosyl-glucosyl-heptosyl-heptosyl-kdo2-lipidA → Undecaprenyl phosphate + 4-Amino-4-deoxy-L-arabinose modified core oligosaccharide lipid A (G. metallireducens, variant 1) in the periplasm. 4-amino-4-deoxy-L-arabinotransferase (LPS lipid A modification, periplasmic face of membrane)), no gene assigned.
- ATP [cytosol] + H2O [cytosol] + 4-Amino-4-deoxy-L-arabinose modified core oligosaccharide lipid A (G. metallireducens, variant 1) [periplasm] → ADP [cytosol] + H+ [cytosol] + Phosphate [cytosol] + 4-Amino-4-deoxy-L-arabinose modified core oligosaccharide lipid A (G. metallireducens, variant 1) [extracellular space]. G. metallireducens core lipid A transport via ABC system (periplasm to extracellular), no gene assigned.
- Undecaprenyl phosphate [periplasm] → Undecaprenyl phosphate [cytosol]. Undecaprenyl phosphate transport (cytoplasm to periplasm), no gene assigned.
- ATP [cytosol] + H2O [cytosol] + KDO(2)-lipid (A) [cytosol] → ADP [cytosol] + H+ [cytosol] + Phosphate [cytosol] + KDO(2)-lipid (A) [periplasm]. Lipid A transport via ABC system (periplasm), encoded by WP_058373493.1 or WP_058374339.1.
- KDO(2)-lipid (A) + Phosphatidylethanolamine (dihexadec-9enoyl, n-C16:1) → 1,2-Diacyl-sn-glycerol (dihexadec-9-enoyl, n-C16:1) + Phosphoethanolamine KDO(2)-lipid (A) in the periplasm. Phosphoethanolamine transferase (c-C16:1), encoded by WP_058374306.1.
- Phosphoethanolamine KDO(2)-lipid (A) [periplasm] → Phosphoethanolamine KDO(2)-lipid (A) [extracellular space]. Phosphoethanolamine lipid A transport via vector (periplasm to extracellular), no gene assigned.
- Cis-hexadec-9-enoyl-[acyl-carrier protein] (n-C16:1) + KDO(2)-lipid IV(A) → Acyl carrier protein + KDO(2)-lipid IV(A) with palmitoleoyl in the cytosol. Endotoxin Synthesis (palmitoleoyl ACP), encoded by WP_058374607.1.
- KDO(2)-lipid IV(A) with palmitoleoyl + Myristoyl-ACP (n-C14:0ACP) → Acyl carrier protein + Cold adapted KDO(2)-lipid (A) in the cytosol. Endotoxin Synthesis (myristoyl transferase), no gene assigned.
- ATP [cytosol] + H2O [cytosol] + Cold adapted KDO(2)-lipid (A) [cytosol] → ADP [cytosol] + H+ [cytosol] + Phosphate [cytosol] + Cold adapted KDO(2)-lipid (A) [periplasm]. Lipid (cold) A transport via ABC system (periplasm), encoded by WP_058373493.1.
- Cold adapted KDO(2)-lipid (A) [periplasm] → Cold adapted KDO(2)-lipid (A) [extracellular space]. Cold lipid A transport via vector (periplasm to extracellular), no gene assigned.
- Sedoheptulose 7-phosphate → D-Glycero-D-manno-heptose 7-phosphate in the cytosol. Sedoheptulose 7-phosphate isomerase (EC 5.3.1.28), encoded by WP_011329172.1 or WP_058373984.1.
- ATP + D-Glycero-D-manno-heptose 7-phosphate → ADP + D-Glycero-D-manno-heptose 1,7-bisphosphate + H+ in the cytosol. D-glycero-D-manno-heptose 7-phosphate kinase, encoded by WP_058372534.1 or WP_058373983.1.
- D-Glycero-D-manno-heptose 1,7-bisphosphate + H2O → D-Glycero-D-manno-heptose 1-phosphate + Phosphate in the cytosol. D-glycero-D-manno-heptose 1,7-bisphosphate phosphatase, encoded by WP_058373978.1.
- ATP + D-Glycero-D-manno-heptose 1-phosphate + H+ → ADP-D-glycero-D-manno-heptose + Diphosphate in the cytosol. D-glycero-D-manno-hepose 1-phosphate adenyltransferase (EC 2.7.7.70), encoded by WP_058372534.1 or WP_058373983.1.
- ADP-D-glycero-D-manno-heptose → ADP-L-glycero-D-manno-heptose in the cytosol. ADP-D-glycero-D-manno-heptose epimerase (EC 5.1.3.20), no gene assigned.
- Nicotinamide adenine dinucleotide + UDP-D-glucuronate → CO2 + Nicotinamide adenine dinucleotide - reduced + UDP-4-keto-pyranose in the cytosol. UDP-glucuronate C-4'' decarboxylase (EC 1.1.1.305), no gene assigned.
- L-Glutamate + UDP-4-keto-pyranose ⇌ 2-Oxoglutarate + Uridine 5''-diphospho-{beta}-4-deoxy-4-amino-L-arabinose in the cytosol. UDP-4''-ketopentose:UDP-4-amino-4-deoxy-L-arabinose aminotransferase (EC 2.6.1.87), no gene assigned.
- Undecaprenyl phosphate-4-amino-4-deoxy-L-arabinose [cytosol] → Undecaprenyl phosphate-4-amino-4-deoxy-L-arabinose [periplasm]. Transport (cytoplasm to periplasm), no gene assigned.